One subsystem of AGORA2 Lactobacillus amylovorus GRL1118, a genome-scale metabolic model of Lactobacillus amylovorus GRL1118, version 2.01: 4 reactions and 5 genes.
Reactions are grouped by the subsystem they have in other AGORA2 strains.

1. 4-hydroxy-benzyl-alcohol dehydrogenase
   4-Hydroxy-benzyl alcohol + Nicotinamide adenine dinucleotide <=> 4-Hydroxybenzaldehyde (iJN746) + proton + Nicotinamide adenine dinucleotide - reduced  (cytoplasm)

2. 4 Hydroxybenzaldehyde NADP oxidoreductase
   4-Hydroxybenzaldehyde (iJN746) + Water + Nicotinamide adenine dinucleotide phosphate => 4-hydroxybenzoate + 2 proton + Nicotinamide adenine dinucleotide phosphate - reduced  (cytoplasm)

3. 4 hydroxybenzoate carboxy lyase phenol forming
   4-hydroxybenzoate + proton <=> Carbon dioxide + Phenol  (cytoplasm)

4. 4-Nitrophenyl phosphate phosphohydrolase, EC 3.1.3.1, 3.1.3.2, 3.1.3.41
   4-nitrophenyl phosphate(2-) + Water => proton + hydrogenphosphate + 4-Hydroxynitrobenzene, p-Nitrophenol  (cytoplasm)
   Genes: LAB52_RS04780 or pglZ or LAB52_RS03870 or LAB52_RS03100 or LAB52_RS06850

Genes: LAB52_RS04780, pglZ, LAB52_RS03870, LAB52_RS03100, LAB52_RS06850

Subsystem: Aminobenzoate degradation